One subsystem of ecMitoYeast_batch (mitoYeast-GEM), a genome-scale metabolic model of Saccharomyces cerevisiae S288C: 31 reactions and 15 genes.

1. aspartate kinase (No1)
   ATP + L-aspartate + 1.2237e-06 holo_prot_P10869 → 4-phospho-L-aspartate + ADP  (cytoplasm)
   Genes: HOM3 [YER052C]

2. aspartate-semialdehyde dehydrogenase (No1)
   4-phospho-L-aspartate + H+ + NADPH + 1.4635e-06 holo_prot_P13663 → L-aspartate 4-semialdehyde + NADP(+) + phosphate  (cytoplasm)
   Genes: HOM2 [YDR158W]

3. homoserine dehydrogenase (NADH) (No1)
   H+ + L-aspartate 4-semialdehyde + NADH + 1.2302e-05 holo_prot_P31116 → L-homoserine + NAD  (cytoplasm)
   Genes: HOM6 [YJR139C]

4. homoserine dehydrogenase (NADP) (No1)
   H+ + L-aspartate 4-semialdehyde + NADPH + 1.2302e-05 holo_prot_P31116 → L-homoserine + NADP(+)  (cytoplasm)
   Genes: HOM6 [YJR139C]

5. homocitrate synthase (No1)
   2-oxoglutarate [nucleus] + acetyl-CoA [nucleus] + H2O [nucleus] + 0.00045021 holo_prot_P48570 [mitochondrion] → CoA [nucleus] + H+ [nucleus] + homocitrate [nucleus]
   Genes: LYS20 [YDL182W]

6. homocitrate synthase (No1)
   2-oxoglutarate + acetyl-CoA + H2O + 5.41161e-05 holo_prot_Q12122 → CoA + H+ + homocitrate  (mitochondrion)
   Genes: LYS21 [YDL131W]

7. 2-methylcitrate dehydratase (No1)
   homocitrate + 0.00011111 holo_prot_P49367 → but-1-ene-1,2,4-tricarboxylic acid + H2O  (mitochondrion)
   Genes: LYS4 [YDR234W]

8. homoacontinate hydratase (arm)
   but-1-ene-1,2,4-tricarboxylic acid + H2O → pmet_r_0542  (mitochondrion)
   Genes: ACO2 [YJL200C] or LYS4 [YDR234W]

9. homoacontinate hydratase (No1)
   0.00037037 holo_prot_P39533 + pmet_r_0542 → homoisocitrate  (mitochondrion)
   Genes: ACO2 [YJL200C]

10. homoisocitrate dehydrogenase (No1)
   homoisocitrate + NAD + 1.634e-05 holo_prot_P40495 → 2-oxoadipic acid + CO2 + H+ + NADH  (mitochondrion)
   Genes: LYS12 [YIL094C]

11. homoacontinate hydratase (reversible) (arm)
   homoisocitrate → pmet_r_0542_REV  (mitochondrion)
   Genes: ACO2 [YJL200C] or LYS4 [YDR234W]

12. homoacontinate hydratase (reversible) (No1)
   2.9551e-10 holo_prot_P39533 + pmet_r_0542_REV → but-1-ene-1,2,4-tricarboxylic acid + H2O  (mitochondrion)
   Genes: ACO2 [YJL200C]

13. 2-methylcitrate dehydratase (reversible) (No1)
   but-1-ene-1,2,4-tricarboxylic acid + H2O + 0.00011111 holo_prot_P49367 → homocitrate  (mitochondrion)
   Genes: LYS4 [YDR234W]

14. homoacontinate hydratase (reversible) (No2)
   0.00011111 holo_prot_P49367 + pmet_r_0542_REV → but-1-ene-1,2,4-tricarboxylic acid + H2O  (mitochondrion)
   Genes: LYS4 [YDR234W]

15. homoacontinate hydratase (No2)
   0.00011111 holo_prot_P49367 + pmet_r_0542 → homoisocitrate  (mitochondrion)
   Genes: LYS4 [YDR234W]

16. 2-aminoadipate transaminase (arm)
   2-oxoadipic acid + L-glutamate → pmet_r_0018  (cytoplasm)
   Genes: YER152C or ARO8 [YGL202W] or BNA3 [YJL060W]

17. 2-aminoadipate transaminase (No1)
   1.8038e-07 holo_prot_P10356 + pmet_r_0018 → 2-oxoglutarate + L-2-aminoadipate  (cytoplasm)
   Genes: YER152C

18. phenylalanine transaminase (No1)
   2-oxoglutarate + L-phenylalanine + 2.3148e-07 holo_prot_P53090 → keto-phenylpyruvate + L-glutamate  (cytoplasm)
   Genes: ARO8 [YGL202W]

19. phenylalanine transaminase (reversible) (No1)
   keto-phenylpyruvate + L-glutamate + 2.3148e-07 holo_prot_P53090 → 2-oxoglutarate + L-phenylalanine  (cytoplasm)
   Genes: ARO8 [YGL202W]

20. tryptophan transaminase (No1)
   2-oxoglutarate + L-tryptophan + 7.9365e-07 holo_prot_P53090 → indole-3-pyruvate + L-glutamate  (cytoplasm)
   Genes: ARO8 [YGL202W]

21. saccharopine dehydrogenase (NADP, L-glutamate forming) (No1)
   H+ + L-allysine + L-glutamate + NADPH + 8.4748e-07 holo_prot_P38999 → H2O + L-saccharopine + NADP(+)  (cytoplasm)
   Genes: LYS9 [YNR050C]

22. saccharopine dehydrogenase (NAD, L-lysine forming) (No1)
   H2O + L-saccharopine + NAD + 1.4775e-05 holo_prot_P38998 → 2-oxoglutarate + H+ + L-lysine + NADH  (cytoplasm)
   Genes: LYS1 [YIR034C]

23. 2-aminoadipate transaminase (reversible) (arm)
   2-oxoglutarate + L-2-aminoadipate → pmet_r_0018_REV  (cytoplasm)
   Genes: YER152C or ARO8 [YGL202W] or BNA3 [YJL060W]

24. 2-aminoadipate transaminase (reversible) (No1)
   9.992e-07 holo_prot_P10356 + pmet_r_0018_REV → 2-oxoadipic acid + L-glutamate  (cytoplasm)
   Genes: YER152C

25. tyrosine transaminase (No1)
   3-(4-hydroxyphenyl)pyruvate + L-glutamate + 2.3148e-07 holo_prot_P53090 → 2-oxoglutarate + L-tyrosine  (cytoplasm)
   Genes: ARO8 [YGL202W]

26. tyrosine transaminase (reversible) (No1)
   2-oxoglutarate + L-tyrosine + 5.5556e-07 holo_prot_P53090 → 3-(4-hydroxyphenyl)pyruvate + L-glutamate  (cytoplasm)
   Genes: ARO8 [YGL202W]

27. 2-aminoadipate transaminase (reversible) (No2)
   9.992e-07 holo_prot_P53090 + pmet_r_0018_REV → 2-oxoadipic acid + L-glutamate  (cytoplasm)
   Genes: ARO8 [YGL202W]

28. 2-aminoadipate transaminase (reversible) (No3)
   3.6216e-05 holo_prot_P47039 + pmet_r_0018_REV → 2-oxoadipic acid + L-glutamate  (cytoplasm)
   Genes: BNA3 [YJL060W]

29. L-aminoadipate-semialdehyde dehydrogenase (NADPH) (No1)
   ATP + H+ + L-2-aminoadipate + NADPH + 6.6613e-06 holo_prot_P07702 + 6.6613e-06 holo_prot_P50113 → AMP + diphosphate + L-allysine + NADP(+)  (cytoplasm)
   Genes: LYS2 [YBR115C] and LYS5 [YGL154C]

30. 2-aminoadipate transaminase (No2)
   2.3148e-07 holo_prot_P53090 + pmet_r_0018 → 2-oxoglutarate + L-2-aminoadipate  (cytoplasm)
   Genes: ARO8 [YGL202W]

31. 2-aminoadipate transaminase (No3)
   1.8038e-07 holo_prot_P47039 + pmet_r_0018 → 2-oxoglutarate + L-2-aminoadipate  (cytoplasm)
   Genes: BNA3 [YJL060W]

Genes: YER152C, ARO8, BNA3, LYS4, HOM3, HOM2, ACO2, LYS20, LYS12, HOM6, LYS2, LYS5, LYS1, LYS9, LYS21

Subsystem: Lysine biosynthesis